A KEGG organism pathway
Organism: Nilaparvata lugens (brown planthopper) (Eukaryotes > Animals > Insects > other Insecta)
Derived from the reference map by orthology, which does not show that the pathway is active here.

[Genes]
  Iswi (111048405): chromatin-remodeling complex ATPase chain Iswi isoform X1 [K11654; EC 5.6.2.-]
  Acf (111049001): bromodomain adjacent to zinc finger domain protein 1A isoform X1 [K11655]
  111051023: bromodomain adjacent to zinc finger domain protein 2B [K26167]
  120348905: chromatin accessibility complex protein 1-like isoform X1 [K11656]
  111047185: chromatin accessibility complex protein 1 [K11656]
  Chrac-14 (111063407): LOW QUALITY PROTEIN: DNA polymerase epsilon subunit 3 [K02326; EC 2.7.7.7]
  111043346: LOW QUALITY PROTEIN: titin homolog [K11657]
  E(bx) (111055473): nucleosome-remodeling factor subunit NURF301 isoform X1 [K11728]
  Caf1-55 (111047479): chromatin assembly factor 1 p55 subunit [K10752]
  111055452: chromatin complexes subunit BAP18 [K23406]
  111056964: chromatin complexes subunit BAP18 [K23406]
  Nurf-38 (111050087): inorganic pyrophosphatase [K11726; EC 3.6.1.1]
  111051179: inorganic pyrophosphatase [K11726; EC 3.6.1.1]
  120350037: inorganic pyrophosphatase-like [K11726; EC 3.6.1.1]
  111052839: uncharacterized protein LOC111052839 isoform X1 [K25830]
  Mi-2 (111053065): chromodomain-helicase-DNA-binding protein Mi-2 homolog isoform X1 [K11643; EC 5.6.2.-]
  111055806: histone deacetylase HDAC1 [K06067; EC 3.5.1.98]
  MTA1-like (111049698): metastasis-associated protein MTA3 [K11660]
  111062423: transcriptional repressor p66-beta isoform X1 [K23194]
  111051873: cyclin-dependent kinase 2-associated protein 2 [K26454]
  brm (111057636): ATP-dependent helicase brm isoform X1 [K11647; EC 5.6.2.-]
  120349986: SWI/SNF-related matrix-associated actin-dependent regulator of chromatin subfamily B member 1-like [K11648]
  111046179: LOW QUALITY PROTEIN: SWI/SNF-related matrix-associated actin-dependent regulator of chromatin subfamily B member 1 [K11648]
  mor (111045760): SWI/SNF complex subunit SMARCC2 isoform X1 [K11649]
  Bap60 (111059738): brahma-associated protein of 60 kDa isoform X1 [K11650]
  Bap111 (111061471): SWI/SNF-related matrix-associated actin-dependent regulator of chromatin subfamily E member 1 isoform X1 [K11651]
  111043333: actin-85C [K05692]
  111058778: actin-5C [K05692]
  111059408: LOW QUALITY PROTEIN: actin-5C [K05692]
  Bap55 (111046272): actin-like protein 6B [K11652]
  BCL7-like (111045816): B-cell CLL/lymphoma 7 protein family member B-A [K25605]
  osa (111045849): trithorax group protein osa-like isoform X1 [K11653]
  Bap170 (111044402): AT-rich interactive domain-containing protein 2-like [K11765]
  polybromo (111046926): protein polybromo-1 isoform X1 [K11757]
  Brd7-9 (111044737): bromodomain-containing protein 7 isoform X1 [K11723]
  Ino80 (111053409): chromatin-remodeling ATPase INO80 [K11665; EC 5.6.2.-]
  111052139: INO80 complex subunit B isoform X1 [K11666]
  111055840: INO80 complex subunit C [K11667]
  l(3)L1231 (111062829): INO80 complex subunit D isoform X1 [K11668]
  111064180: INO80 complex subunit E [K11669]
  111051701: LOW QUALITY PROTEIN: uncharacterized protein LOC111051701 [K11671]
  Rcd5 (111052320): microspherule protein 1 [K11674]
  Uch-L5 (111056967): ubiquitin carboxyl-terminal hydrolase isozyme L5 [K05610; EC 3.4.19.12]
  111048989: LOW QUALITY PROTEIN: ruvB-like helicase 1 [K04499; EC 5.6.2.4]
  rept (111051842): ruvB-like 2 [K11338; EC 5.6.2.3]
  Arp5 (111055309): actin-related protein 5 isoform X1 [K11672]
  Arp8 (111051209): actin-related protein 8 [K11673]
  111054687: transcriptional repressor protein YY1 [K09201]
  111051665: LOW QUALITY PROTEIN: non-histone protein 10 [K11680]
  120352712: non-histone protein 10-like isoform X1 [K11680]
  120352752: non-histone protein 10-like isoform X1 [K11680]
  dom (111043226): helicase domino isoform X1 [K11661; EC 5.6.2.-]
  DMAP1 (111045135): DNA methyltransferase 1-associated protein 1 [K11324]
  Gas41 (111054380): YEATS domain-containing protein 4 [K11341]
  YL-1 (111056925): vacuolar protein sorting-associated protein 72 homolog isoform X1 [K11664]
  111061739: histone H2A [K11251]
  111062353: histone H2A [K11251]
  111062781: histone H2A [K11251]
  His2Av (111051068): histone H2A.V [K11251]
  111063153: histone H2A [K11251]
  111063283: histone H2A [K11251]
  111064582: histone H2A [K11251]
  111052595: histone H2A [K11251]
  111052603: histone H2A [K11251]
  111052605: histone H2A [K11251]
  111052606: histone H2A [K11251]
  111043350: histone H2A [K11251]
  120351156: histone H2A [K11251]
  120351686: histone H2A [K11251]
  120353131: histone H2A-like [K11251]
  111059216: histone H2A [K11251]
  Arp6 (111064341): actin-related protein 6 isoform X2 [K11662]
  111051457: zinc finger HIT domain-containing protein 1 [K11663]
  Nipped-A (111053487): LOW QUALITY PROTEIN: transformation/transcription domain-associated protein [K08874]
  111052724: mortality factor 4-like protein 1 [K11339]
  111055091: bromodomain-containing protein 8 [K11321]
  Ing3 (111064066): LOW QUALITY PROTEIN: inhibitor of growth protein 3 [K11319]
  E(Pc) (111055541): enhancer of polycomb homolog 1 [K11322]
  111061173: chromatin modification-related protein MEAF6 [K11344]
  120353512: chromatin modification-related protein MEAF6-like [K11344]
  111049330: histone acetyltransferase Tip60 [K11304; EC 2.3.1.48]

The pathway described above: ATP-dependent chromatin remodeling - Nilaparvata lugens (brown planthopper)
KEGG pathway nlu03082
Class: Genetic Information Processing > Chromosome
